DNA replication in Photobacterium malacitanum

Class: Genetic information processing. Proteins placed by automatic annotation (unreviewed entries).

Member: ribonucleoside-diphosphate reductase (EC 1.17.4.1). Genes: nrdA (PMAL9190_00656, A0A1Y6M9V4)
  a 2'-deoxyribonucleoside 5'-diphosphate + [thioredoxin]-disulfide + H2O = a ribonucleoside 5'-diphosphate + [thioredoxin]-dithiol [RHEA:23252]
Other members. Genes: nrdB (PMAL9190_00657, A0A1Y6MBT2)
